L-tryptophan degradation via kynurenine pathway in Lysinibacillus composti

Class: Amino-acid degradation. Proteins placed by automatic annotation (unreviewed entries).

Sub-pathway: L-kynurenine from L-tryptophan
Step 1 of 2: tryptophan 2,3-dioxygenase (EC 1.13.11.11). Genes: kynA (EBB45_12265, A0A3N9UDP1)
  L-tryptophan + O2 = N-formyl-L-kynurenine [RHEA:24536]
Step 2 of 2: arylformamidase (EC 3.5.1.9). Genes: kynB (EBB45_12255, A0A3N9UR39)
  N-formyl-L-kynurenine + H2O = L-kynurenine + formate + H(+) [RHEA:13009]
